# Teichoic acid biosynthesis - Orrella dioscoreae
KEGG pathway odi00552
Organism: Orrella dioscoreae (Prokaryotes > Bacteria > Betaproteobacteria > Orrella)
The steps and any description are KEGG's general ones. This genome's genes are matched to them by orthology.
Class: Metabolism > Glycan biosynthesis and metabolism

Teichoic acids (TAs) are a class of cell surface glycopolymers found in the cell wall of Gram-positive bacteria. They are anionic polymers consisting of glycerol phosphate (GroP) or ribitol phosphate (RboP) repeat units linked by phosphodiester bonds. There are two types of teichoic acids: wall teichoic acid (WTA), which is attached to peptidoglycan by a disaccharide linkage unit, and lipoteichoic acid (LTA), which is attached to the plasma membrane by the Glc-DAG anchor. The repat units of both WTA and LTA may further be modified by glycosyl residues and/or D-alanine esters, generating structural variations.

## Reactions
- di-trans,poly-cis-Undecaprenyl diphosphate => di-trans,poly-cis-Undecaprenyl phosphate. di-trans,poly-cis-Undecaprenyl diphosphate + H2O <=> di-trans,poly-cis-Undecaprenyl phosphate + Orthophosphate (R05627, EC 3.6.1.27). Catalysed by undecaprenyl-diphosphatase: ODI_R3060.

## Compounds on the reference map, across all species
UDP-N-acetyl-alpha-D-glucosamine; Choline; D-Alanine; CDP-choline; Phosphatidylglycerol; CDP-glycerol; Choline phosphate; 1,2-Diacyl-sn-glycerol; CDP-ribitol; di-trans,poly-cis-Undecaprenyl diphosphate; UDP-2-acetamido-4-dehydro-2,6-dideoxyglucose; di-trans,poly-cis-Undecaprenyl phosphate; N-Acetyl-beta-D-mannosaminyl-(1->4)-N-acetyl-alpha-D-glucosaminyl-diphospho-ditrans,octacis-undecaprenol; UDP-D-glucose; UDP-D-galactose; UDP-N-acetyl-D-glucosamine; UDP-N-acetyl-D-galactosamine; UDP-N-acetyl-D-mannosamine; beta-GlcNAc-P-undecaprenol; N-Acetyl-alpha-D-glucosaminyl-diphospho-ditrans,octacis-undecaprenol; 4-O-[(2R)-1-Glycerophospho]-N-acetyl-beta-D-mannosaminyl-(1->4)-N-acetyl-alpha-D-glucosaminyl-diphospho-ditrans,octacis-undecaprenol; PolyGroP-WTA; alpha-Glycosylated WTA; Und-PP-GlcNAc-ManNAc-GroP-RboP; PolyRboP-WTA; beta-Glycosylated WTA; (Ala)1 (Glc)1 (GlcNAc)1 (Gro)1 (ManNAc)1 (Rib-ol)2 (*)1 (P)3 (PP-Und)1; (GlcNAc)1 (Gro)2 (ManNAc)1 (P)2 (PP-Und)1; (GlcNAc)1 (Gro)2 (ManNAc)1 (Rib-ol)1 (*)1 (P)3 (PP-Und)1; alpha-O-GlcNAcylated WTA; (Ala)1 (GlcNAc)2 (Gro)2 (ManNAc)1 (Rib-ol)1 (*)1 (P)3 (PP-Und)1; beta-O-GlcNAcylated WTA; (Ala)1 (GlcNAc)2 (Gro)2 (ManNAc)1 (Rib-ol)1 (*)1 (P)3 (PP-Und)1; (GlcNAc)2 (Gro)2 (ManNAc)1 (Rib-ol)1 (*)1 (P)3 (PP-Und)1; (Ala)1 (GlcNAc)2 (Gro)2 (ManNAc)1 (Rib-ol)1 (*)1 (P)3 (PP-Und)1; (Ala)1 (Glc)1 (GlcNAc)1 (Gro)2 (ManNAc)1 (*)1 (P)2 (PP-Und)1; beta-Glc-DAG; Glc2-DAG; GroP-Glc2DAG; Polyglycerolphosphate lipoteichoic acid; (DAG)1 (Glc)2 (GlcNAc)1 (Gro)2 (*)1 (P)2; (Ala)1 (DAG)1 (Glc)2 (GlcNAc)1 (Gro)2 (*)1 (P)2; alpha-Glc-DAG; GalGlc-DAG; GroP-Gal-Glc-DAG; Polyglycerolphosphate lipoteichoic acid; Und-P-Gal; (DAG)1 (Gal)2 (Glc)1 (Gro)2 (*)1 (P)2; (Ala)1 (DAG)1 (Gal)2 (Glc)1 (Gro)2 (*)1 (P)2; UDP-AATGal; (FucNAc4N)1 (PP-Und)1; (FucNAc4N)1 (Glc)1 (PP-Und)1; (FucNAc4N)1 (Glc)1 (Rib-ol)1 (P)1 (PP-Und)1; (FucNAc4N)1 (GalNAc)1 (Glc)1 (Rib-ol)1 (P)1 (PP-Und)1; (FucNAc4N)1 (GalNAc)2 (Glc)1 (Rib-ol)1 (P)1 (PP-Und)1; (Cho)1 (FucNAc4N)1 (GalNAc)2 (Glc)1 (Rib-ol)1 (P)2 (PP-Und)1; (Cho)2 (FucNAc4N)1 (GalNAc)2 (Glc)1 (Rib-ol)1 (P)3 (PP-Und)1; (Cho)4 (FucNAc4N)2 (GalNAc)4 (Glc)2 (Rib-ol)2 (*)1 (P)6 (PP-Und)1; (Cho)4 (DAG)1 (FucNAc4N)2 (GalNAc)4 (Glc)3 (Rib-ol)2 (*)1 (P)6

## Related pathways
- Glycerolipid metabolism; Terpenoid backbone biosynthesis
